FMN biosynthesis in Amylolactobacillus amylophilus DSM 20533 = JCM 1125

Class: Cofactor biosynthesis. Proteins placed by automatic annotation (unreviewed entries).

Sub-pathway: FMN from riboflavin (ATP route)
Step 1 of 1: riboflavin kinase (EC 2.7.1.26); FAD synthase (EC 2.7.7.2). Genes: FD40_GL000720 (A0A0R1YSI3)
  riboflavin + ATP = FMN + ADP + H(+) [RHEA:14357]
  FMN + ATP + H(+) = FAD + diphosphate [RHEA:17237]

Not placed at a step:
Other members. Genes: LA20533_00340 (A0A1L6XA78)
